L-histidine biosynthesis in Amycolatopsis pithecellobii

Class: Amino-acid biosynthesis. Proteins placed by automatic annotation (unreviewed entries).

Sub-pathway: L-histidine from 5-phospho-alpha-D-ribose 1-diphosphate
Step 1 of 9: ATP phosphoribosyltransferase (EC 2.4.2.17). Genes: hisG (GKO32_22990, A0A6N7YUS1)
  1-(5-phospho-beta-D-ribosyl)-ATP + diphosphate = 5-phospho-alpha-D-ribose 1-diphosphate + ATP [RHEA:18473]
Step 2 of 9: phosphoribosyl-ATP diphosphatase (EC 3.6.1.31). Genes: hisE (GKO32_22985, A0A6N7Z6Z3)
  1-(5-phospho-beta-D-ribosyl)-ATP + H2O = 1-(5-phospho-beta-D-ribosyl)-5'-AMP + diphosphate + H(+) [RHEA:22828]
Step 3 of 9: phosphoribosyl-AMP cyclohydrolase (EC 3.5.4.19); phosphoribosyl-ATP diphosphatase (EC 3.6.1.31). Genes: hisI (GKO32_06460, A0A6N7YL45)
  1-(5-phospho-beta-D-ribosyl)-5'-AMP + H2O = 1-(5-phospho-beta-D-ribosyl)-5-[(5-phospho-beta-D-ribosylamino)methylideneamino]imidazole-4-carboxamide [RHEA:20049]
  1-(5-phospho-beta-D-ribosyl)-ATP + H2O = 1-(5-phospho-beta-D-ribosyl)-5'-AMP + diphosphate + H(+) [RHEA:22828]
Step 4 of 9: 1-(5-phosphoribosyl)-5-[(5-phosphoribosylamino)methylideneamino]imidazole-4-carboxamide isomerase (EC 5.3.1.16). Genes: priA (GKO32_06485, A0A6N7YNN7)
  1-(5-phospho-beta-D-ribosyl)-5-[(5-phospho-beta-D-ribosylamino)methylideneamino]imidazole-4-carboxamide = 5-[(5-phospho-1-deoxy-D-ribulos-1-ylimino)methylamino]-1-(5-phospho-beta-D-ribosyl)imidazole-4-carboxamide [RHEA:15469]
Step 5 of 9: imidazole glycerol-phosphate synthase (EC 4.3.2.10). Genes: hisF (GKO32_06470, A0A6N7YZ22)
  5-[(5-phospho-1-deoxy-D-ribulos-1-ylimino)methylamino]-1-(5-phospho-beta-D-ribosyl)imidazole-4-carboxamide + L-glutamine = D-erythro-1-(imidazol-4-yl)glycerol 3-phosphate + 5-amino-1-(5-phospho-beta-D-ribosyl)imidazole-4-carboxamide + L-glutamate + H(+) [RHEA:24793]
Step 5 of 9: imidazole glycerol-phosphate synthase (EC 4.3.2.10); glutaminase (EC 3.5.1.2). Genes: hisH (GKO32_06490, A0A6N7YXM5)
  5-[(5-phospho-1-deoxy-D-ribulos-1-ylimino)methylamino]-1-(5-phospho-beta-D-ribosyl)imidazole-4-carboxamide + L-glutamine = D-erythro-1-(imidazol-4-yl)glycerol 3-phosphate + 5-amino-1-(5-phospho-beta-D-ribosyl)imidazole-4-carboxamide + L-glutamate + H(+) [RHEA:24793]
  L-glutamine + H2O = L-glutamate + NH4(+) [RHEA:15889]
Step 6 of 9: imidazoleglycerol-phosphate dehydratase (EC 4.2.1.19). Genes: hisB (GKO32_06515, A0A6N7YP34)
  D-erythro-1-(imidazol-4-yl)glycerol 3-phosphate = 3-(imidazol-4-yl)-2-oxopropyl phosphate + H2O [RHEA:11040]
Step 7 of 9: histidinol-phosphate transaminase (EC 2.6.1.9). Genes: hisC (GKO32_06520, A0A6N7YZ31), hisC (GKO32_26935, A0A6N7Z024)
  L-histidinol phosphate + 2-oxoglutarate = 3-(imidazol-4-yl)-2-oxopropyl phosphate + L-glutamate [RHEA:23744]
Step 8 of 9: histidinol-phosphatase (EC 3.1.3.15). Genes: hisN (GKO32_13475, A0A6N7Z3U7)
  L-histidinol phosphate + H2O = L-histidinol + phosphate [RHEA:14465]
Step 9 of 9: histidinol dehydrogenase (EC 1.1.1.23). Genes: hisD (GKO32_06525, A0A6N7Z1Q7)
  L-histidinol + 2 NAD(+) + H2O = L-histidine + 2 NADH + 3 H(+) [RHEA:20641]

Not placed at a step:
Other members. Genes: hisD (GKO32_16775, A0A6N7YUL6)
